Organism: Vicia faba var. faba

Inferred computationally, by protein orthology, from the curated rice pathway; names of forms and residue numbers follow that pathway's proteins.

Steps:

Reaction 1: chlorophyllide a+phytyl-PP->chlorophyll a+diphosphate
Inputs: chlorophyllide a + phytyl-PP
Outputs: chlorophyll a + PPi
Takes place in: plastid stroma
Catalysed by: Vfaba.Hedin2.R1.5g049720, chlorophyll synthetase activity (EC 2.5.1.62)
Where:
  phytyl-PP = (E)-3,7,11,15-tetramethylhexadec-2-en-1-yl diphosphate

Genes (1): Vfaba.Hedin2.R1.5g049720

These steps make up the pathway: Chlorophyll a biosynthesis I
Plant Reactome R-VFA-1119412

Part of: Cofactor biosyntheses